Organism: Mus musculus (translated from human by orthology)
Evidence: text mining, prediction, high-throughput screens or automatic expansion of pathway diagrams; not curated as such by hand

Text-mined or predicted regulation:
Transcription factors without a cited paper, each regulates transcription of [this gene product]: Ets1, Fos, Foxa1, Gata2, Gata3, Tfap2c [PAZAR, DoRothEA confidence D]

Target: Washc3
Identifier: Q9CR27
Protein name: WASH complex subunit 3